Citrate cycle (TCA cycle) in unclassified Ruminococcaceae (metagenomic species pangenome msp_0095)
Subsystem of Gut microbiome atlas model msp_0095, a genome-scale metabolic model of unclassified Ruminococcaceae (metagenomic species pangenome msp_0095). It holds 10 reactions.
The model file names no subsystems; reactions are grouped by the subsystem or pathway that their identifiers have in BiGG, VMH, KEGG or MetaCyc, so a group may be only a fragment of its pathway.

- H+ + Oxalosuccinate => CO2 + 2-Oxoglutarate in the cytosol. Oxalosuccinate:NADP+ oxidoreductase (decarboxylating) (EC 1.1.1.42), no gene assigned.
- CoA + 2-Oxoglutarate + 2 Oxidizedferredoxin => CO2 + 2 H+ + Succinyl-CoA + 2 Reducedferredoxin in the cytosol. 2-oxoglutarate:ferredoxin oxidoreductase (decarboxylating) (EC 1.2.7.3), no gene assigned.
- NAD + L-Malate <=> NADH + Oxaloacetate + H+ in the cytosol. (S)-malate:NAD+ oxidoreductase (EC 1.1.1.37), no gene assigned.
- ATP + Pyruvate + H2CO3 <=> ADP + Phosphate + Oxaloacetate + H+ in the cytosol. Pyruvate:carbon-dioxide ligase (ADP-forming) (EC 6.4.1.1), no gene assigned.
- H2O + Acetyl-CoA + Oxaloacetate => CoA + H+ + Citrate in the cytosol. Citrate oxaloacetate-lyase ((pro-3S)-CH2COO- -> acetyl-CoA) (EC 2.3.3.1, 2.3.3.3, 4.1.3.7), no gene assigned.
- Citrate <=> H2O + cis-Aconitate in the cytosol. citrate hydro-lyase (EC 4.2.1.3, 4.2.1.4), no gene assigned.
- Isocitrate <=> H2O + cis-Aconitate in the cytosol. isocitrate hydro-lyase (EC 4.2.1.3), no gene assigned.
- L-Malate <=> H2O + Fumarate in the cytosol. (S)-Malate hydro-lyase (EC 4.2.1.2), no gene assigned.
- Succinate + Q <=> Fumarate + QH2 in the cytosol. Succinate:ubiquinone oxidoreductase (EC 1.3.5.1), no gene assigned.
- NADPH + H+ + Oxalosuccinate => NADP + Isocitrate in the cytosol. Isocitrate:NADP+ oxidoreductase (decarboxylating) (EC 1.1.1.42), no gene assigned.